Organism: Streptomyces caeruleatus. Proteins placed by automatic annotation (unreviewed entries).

Sub-pathway: UDP from UMP (UMPK route)
Step 1 of 1: UMP kinase (EC 2.7.4.22). Genes: pyrH (AQJ67_33475, A0A101TPL8)
  UMP + ATP = UDP + ADP [RHEA:24400]

Sub-pathway: CTP from UDP
Step 2 of 2: CTP synthase (glutamine hydrolyzing) (EC 6.3.4.2). Genes: AQJ67_17555 (A0A101U3T8)
  UTP + L-glutamine + ATP + H2O = CTP + L-glutamate + ADP + phosphate + 2 H(+) [RHEA:26426]
Step 2 of 2: CTP synthase (glutamine hydrolyzing) (EC 6.3.4.2). Genes: pyrG (AQJ67_25635, A0A101TVN1), pyrG (AQJ67_40060, A0A124I6F1)
  UTP + L-glutamine + ATP + H2O = CTP + L-glutamate + ADP + phosphate + 2 H(+) [RHEA:26426]
  L-glutamine + H2O = L-glutamate + NH4(+) [RHEA:15889]
  UTP + NH4(+) + ATP = CTP + ADP + phosphate + 2 H(+) [RHEA:16597]

Pathway: CTP biosynthesis via de novo pathway (pyrimidine metabolism) in Streptomyces caeruleatus.
